One subsystem of Path2Models BMID000000141859, a genome-scale metabolic model of Malassezia globosa (strain ATCC MYA-4612 / CBS 7966): 9 reactions and 8 genes.
The model assigns no subsystems; reactions are grouped by the KEGG pathway of their KEGG reaction, so a group may be only a fragment of its pathway. Arrows are two-way because the pipeline did not curate directions.

- H2O + 4-ammoniobutanal + NAD(+) <=> 2 H(+) + NADH(2-) + 4-aminobutanoate in the intracellular. 4-aminobutanal:NAD+ 1-oxidoreductase (EC 1.2.1.-, 1.2.1.19, 1.2.1.3), encoded by MGL_1733. KEGG R02549.
- H2O + 3-ammoniopropanal + NAD(+) <=> 2 H(+) + NADH(2-) + beta-alanine zwitterion in the intracellular. 3-aminopropanal:NAD+ oxidoreductase (EC 1.2.1.-, 1.2.1.19, 1.2.1.3, 1.2.1.5, 1.2.1.8), encoded by MGL_1733. KEGG R00904.
- 3-oxopropanoate + L-glutamate <=> beta-alanine zwitterion + 2-oxoglutarate in the intracellular. beta-alanine:2-oxoglutarate aminotransferase (EC 2.6.1.19, 2.6.1.55), encoded by MGL_2651. KEGG R00908.
- H(+) + diphosphate(3-) + AMP + (R)-pantothenate <=> beta-alanine zwitterion + ATP + (R)-pantoate in the intracellular. (R)-Pantoate:beta-alanine ligase (AMP-forming) (EC 6.3.2.1), encoded by MGL_1000. KEGG R02473.
- H(+) + L-aspartate(1-) <=> CO(2) + beta-alanine zwitterion in the intracellular. L-aspartate 1-carboxy-lyase (beta-alanine-forming) (EC 4.1.1.11, 4.1.1.15), encoded by MGL_2935 or MGL_4226. KEGG R00489.
- 3-oxopropanoate + L-alanine zwitterion <=> beta-alanine zwitterion + pyruvate in the intracellular. L-Alanine:3-oxopropanoate aminotransferase (EC 2.6.1.18), encoded by MGL_2651. KEGG R00907.
- H(+) + 5'-S-methyl-5'-thioadenosine + spermine(4+) <=> spermidine(3+) + S-adenosylmethioninaminium in the intracellular. S-adenosylmethioninamine:spermidine 3-aminopropyltransferase (EC 2.5.1.16, 2.5.1.22), encoded by MGL_1529. KEGG R02869.
- H(+) + propionyl-CoA(4-) + FAD <=> H(+) + FADH2 + acryloyl-CoA(4-) in the intracellular. Propanoyl-CoA:(acceptor) 2,3-oxidoreductase (EC 1.3.8.7, 1.3.99.3), encoded by MGL_3154. KEGG R00924.
- H(+) + CoA + 3-hydroxypropanoate <=> 3-hydroxypropanoyl-CoA(4-) + H2O in the intracellular. R03158 (EC 3.1.2.4), encoded by MGL_0355. KEGG R03158.

Genes: MGL_1733, MGL_1529, MGL_3154, MGL_0355, MGL_2651, MGL_1000, MGL_2935, MGL_4226

Subsystem: beta-Alanine metabolism